Organism: Miscanthus sinensis
Source: MapMan bin assignment (PLAZA 5.0)

Genes assigned to this bin (2):
- Misin06G068900
- Misin05G111300

MapMan bin: Phytohormone action > abscisic acid > biosynthesis > neoxanthin synthase (ABA4)
Identifier: 11.1.1.2
Parent bin: Phytohormone action > abscisic acid > biosynthesis
